Organism: Rattus norvegicus (translated from human by orthology)

Regulation collected from pathway and interaction resources:
- A0A0G2JSI8 regulates transcription of [this gene product] [HTRIdb; PMID 20610535]
- Foxp3 regulates transcription of [this gene product] [HTRIdb; PMID 20554955]
- Binding partners, no direction known: Med23 [HPRD, SPIKE; PMID 12421765, 17145710]

Target: Foxj3
Identifier: A0A0G2JWM4